Biotin biosynthesis in Simonsiella muelleri ATCC 29453

Genome GCF_002951835.1 (Betaproteobacteria); 3 of 8 orthologous groups present.

- UbiE, Ubiquinone/menaquinone biosynthesis C-methylase UbiE/MenG (COG2226): BWP33_RS01715 (WP_002641093.1, 247 aa), BWP33_RS05955 (WP_002641896.1, 231 aa), BWP33_RS09890 (WP_002641461.1, 193 aa)
- BioB, Biotin synthase (COG0502; EC 2.8.1.6): BWP33_RS03940 (WP_002641854.1, 330 aa)
- BirA2, Biotin-protein ligase (COG0340; EC 6.3.4.15): BWP33_RS05180 (WP_002642043.1, 572 aa)
Not found in this genome: CypX (COG2124), BioW (COG1424), BioF (COG0156), BioA (COG0161), BioD (COG0132)
